# Virion - Ebolavirus, Lyssavirus and Morbillivirus - Aquila chrysaetos chrysaetos (golden eagle)
KEGG pathway achc03265
Organism: Aquila chrysaetos chrysaetos (golden eagle) (Eukaryotes > Animals > Birds > Accipitriformes)
Derived from the reference map by orthology, which does not show that the pathway is active here.
Class: Genetic Information Processing > Information processing in viruses

Genes
NPC1 (115340163): NPC intracellular cholesterol transporter 1 [K12385]
CHRNA1 (115342507): acetylcholine receptor subunit alpha isoform X1 [K04803]
NCAM2 (115344175): neural cell adhesion molecule 2 [K06491]
NCAM1 (115344318): LOW QUALITY PROTEIN: neural cell adhesion molecule 1 [K06491]
NGFR (115344366): tumor necrosis factor receptor superfamily member 16 [K02583]
SLAMF1 (115346401): signaling lymphocytic activation molecule isoform X1 [K06536]
NECTIN4 (115346516): LOW QUALITY PROTEIN: nectin-4 [K06593]
115348172: hepatic lectin-like isoform X1 [K06563]
115337914: killer cell lectin-like receptor subfamily F member 1
